Carbohydrate metabolism > nucleotide sugar biosynthesis > UDP-L-arabinose biosynthesis > UDP-D-xylose 4-epimerase
Chlamydomonas reinhardtii, MapMan bin assignment (PLAZA 5.0)

Identifier: 3.13.7.1
Parent bin: Carbohydrate metabolism > nucleotide sugar biosynthesis > UDP-L-arabinose biosynthesis

Genes assigned to this bin (1):
- CHLRE_09g401022v5 (uncharacterized protein)
